Spermidine biosynthesis in Calidithermus terrae

Class: Amine and polyamine biosynthesis. Proteins placed by automatic annotation (unreviewed entries).

Sub-pathway: spermidine from putrescine
Step 1 of 1: spermidine synthase (EC 2.5.1.16); thermospermine synthase (EC 2.5.1.79). Genes: speE (Mterra_00907, A0A399F0D6)
  S-adenosyl 3-(methylsulfanyl)propylamine + putrescine = S-methyl-5'-thioadenosine + spermidine + H(+) [RHEA:12721]
  S-adenosyl 3-(methylsulfanyl)propylamine + spermidine = thermospermine + S-methyl-5'-thioadenosine + H(+) [RHEA:30515]
